Organism: Prunus persica

Inferred computationally, by protein orthology, from the curated rice pathway; names of forms and residue numbers follow that pathway's proteins.

Steps (the source gives no order; links and order are inferred where one step's product is used by another):

Step 1: (1->4)-beta-D-xylan [Golgi lumen]->(1->4)-beta-D-xylan (n+1) [Golgi lumen]
(1->4)-beta-D-xylan + UDP-Xyl → (1->4)-beta-D-xylan (n+1) + UDP
Compartment: Golgi lumen
Enzyme or catalyst: glycotransferase family GT43, 1,4-beta-D-xylan synthase activity (EC 2.4.2.24)
Where:
  UDP-Xyl = UDP-alpha-D-xylose(2-)
  (1->4)-beta-D-xylan (n+1) = (1->4)-beta-D-xylan
  glycotransferase family GT43 = any of LOC18793857, LOC18793488, LOC18772129
Leads to: step 2

Step 2: (1->4)-beta-D-xylan (n+1) [Golgi lumen]->glucuronoxylan [Golgi lumen]
(1->4)-beta-D-xylan (n+1) + UDP-GlcA → glucuronoxylan + UDP
Compartment: Golgi lumen
Enzyme or catalyst: LOC18791721, glucuronoxylan glucuronosyltransferase activity
Where:
  UDP-GlcA = UDP-alpha-D-glucuronate(3-)

Participating genes (4): LOC18772129, LOC18791721, LOC18793488, LOC18793857

These steps make up the pathway: Xylan biosynthesis
Plant Reactome R-PPE-5654909; GO: xylan biosynthetic process (GO:0045492)

Parent pathway: Carbohydrate metabolism